Organism: Mucilaginibacter ginsenosidivorans. Proteins placed by automatic annotation (unreviewed entries).

Sub-pathway: L-homocysteine from O-succinyl-L-homoserine
Step 1 of 1. Genes: metZ (FRZ54_06805, A0A5B8UTN2), metZ (FRZ54_18535, A0A5B8V0C1)
  O-succinyl-L-homoserine + hydrogen sulfide = L-homocysteine + succinate [RHEA:27826]

Sub-pathway: L-homoserine from L-aspartate
Step 1 of 3: aspartate kinase (EC 2.7.2.4). Genes: FRZ54_16360 (A0A5B8V0C6), FRZ54_19250 (A0A5B8V0P7)
  L-aspartate + ATP = 4-phospho-L-aspartate + ADP [RHEA:23776]
Step 1 of 3: aspartate kinase (EC 2.7.2.4); homoserine dehydrogenase (EC 1.1.1.3). Genes: thrA (FRZ54_04075, A0A5B8USV6)
  L-aspartate + ATP = 4-phospho-L-aspartate + ADP [RHEA:23776]
  L-homoserine + NAD(+) = L-aspartate 4-semialdehyde + NADH + H(+) [RHEA:15757]
  L-homoserine + NADP(+) = L-aspartate 4-semialdehyde + NADPH + H(+) [RHEA:15761]
Step 2 of 3: aspartate-semialdehyde dehydrogenase (EC 1.2.1.11). Genes: asd (FRZ54_09025, A0A5B8UWP0)
  L-aspartate 4-semialdehyde + phosphate + NADP(+) = 4-phospho-L-aspartate + NADPH + H(+) [RHEA:24284]
Step 3 of 3: homoserine dehydrogenase (EC 1.1.1.3). Genes: FRZ54_17455 (A0A5B8V163)
  L-homoserine + NADP(+) = L-aspartate 4-semialdehyde + NADPH + H(+) [RHEA:15761]

Sub-pathway: L-methionine from L-homocysteine (MetH route)
Step 1 of 1: methionine synthase (EC 2.1.1.13). Genes: metH (FRZ54_01625, A0A5B8UQE2)
  (6S)-5-methyl-5,6,7,8-tetrahydrofolate + L-homocysteine = (6S)-5,6,7,8-tetrahydrofolate + L-methionine [RHEA:11172]

Sub-pathway: O-acetyl-L-homoserine from L-homoserine
Step 1 of 1: homoserine O-acetyltransferase (EC 2.3.1.31). Genes: metX (FRZ54_17460, A0A5B8UYK2)
  L-homoserine + acetyl-CoA = O-acetyl-L-homoserine + CoA [RHEA:13701]

Pathway: L-methionine biosynthesis via de novo pathway (amino-acid biosynthesis) in Mucilaginibacter ginsenosidivorans.
